L-threonine biosynthesis in Alicyclobacillus hesperidum

Class: Amino-acid biosynthesis. Proteins placed by automatic annotation (unreviewed entries).

Sub-pathway: L-threonine from L-aspartate
Step 1 of 5: aspartate kinase (EC 2.7.2.4). Genes: SAMN04489725_104104 (A0A1H2SLL9), SAMN04489725_12033 (A0A1H2XFZ9)
  L-aspartate + ATP = 4-phospho-L-aspartate + ADP [RHEA:23776]
Step 2 of 5: aspartate-semialdehyde dehydrogenase (EC 1.2.1.11). Genes: asd (SAMN04489725_104103, A0A1H2SJV1)
  L-aspartate 4-semialdehyde + phosphate + NADP(+) = 4-phospho-L-aspartate + NADPH + H(+) [RHEA:24284]
Step 3 of 5: homoserine dehydrogenase (EC 1.1.1.3). Genes: SAMN04489725_101182 (A0A1H2QB66), SAMN04489725_108106 (A0A1H2UQC5)
  L-homoserine + NADP(+) = L-aspartate 4-semialdehyde + NADPH + H(+) [RHEA:15761]
Step 4 of 5: homoserine kinase (EC 2.7.1.39). Genes: thrB (SAMN04489725_10342, A0A1H2RL05)
  L-homoserine + ATP = O-phospho-L-homoserine + ADP + H(+) [RHEA:13985]
Step 5 of 5: threonine synthase (EC 4.2.3.1). Genes: SAMN04489725_10343 (A0A1H2RLS7)
  O-phospho-L-homoserine + H2O = L-threonine + phosphate [RHEA:10840]
